# Glioma - Arvicola amphibius (Eurasian water vole)
KEGG pathway aamp05214
Organism: Arvicola amphibius (Eurasian water vole) (Eukaryotes > Animals > Mammals > Rodents)
Projected from a reference pathway through KEGG orthologs, so not all of it need apply to this organism.
Class: Human Diseases > Cancer: specific types

Gliomas are the most common of the primary brain tumors and account for more than 40% of all central nervous system neoplasms. Gliomas include tumours that are composed predominantly of astrocytes (astrocytomas), oligodendrocytes (oligodendrogliomas), mixtures of various glial cells (for example,oligoastrocytomas) and ependymal cells (ependymomas). The most malignant form of infiltrating astrocytoma - glioblastoma multiforme (GBM) - is one of the most aggressive human cancers. GBM may develop de novo (primary glioblastoma) or by progression from low-grade or anaplastic astrocytoma (secondary glioblastoma). Primary glioblastomas develop in older patients and typically show genetic alterations (EGFR amplification, p16/INK4a deletion, and PTEN mutations) at frequencies of 24-34%. Secondary glioblastomas develop in younger patients and frequently show overexpression of PDGF and CDK4 as well as p53 mutations (65%) and loss of Rb playing major roles in such transformations. Loss of PTEN has been implicated in both pathways, although it is much more common in the pathogenesis of primary GBM.

Interactions and regulation (reference wiring, genes placed by orthology):
  Egf activates Egfr.
  Egfr activates Plcg1/Plcg2 and Shc1 group (Shc1, Shc2, Shc3, Shc4) by phosphorylation.
  Egfr activates Pik3cd group (Pik3cd, Pik3cb, Pik3ca, Pik3r1, Pik3r2, 119817743 [PIK3R1_2_3]).
  Plcg1/Plcg2 activates D-myo-Inositol 1,4,5-trisphosphate and Diacylglycerol.
  Diacylglycerol activates Prkca/Prkcb/Prkcg.
  Prkca/Prkcb/Prkcg indirectly activates Hras group (Hras, Kras, Nras, 119804230 [KRAS]).
  Hras group activates Braf group (Braf, Raf1, Araf, 119805902 [RAF1]) and Pik3cd group.
  Pik3cd group activates Phosphatidylinositol-3,4,5-trisphosphate.
  Phosphatidylinositol-3,4,5-trisphosphate activates Akt1/Akt2/Akt3.
  Akt1/Akt2/Akt3 activates Mtor by phosphorylation.
  Braf group activates Map2k1/Map2k2 by phosphorylation.
  Map2k1/Map2k2 activates Mapk1/Mapk3 by phosphorylation.
  Shc1 group activates Grb2.
  Grb2 activates Sos2/Sos1.
  Sos2/Sos1 activates Hras group.
  Tgfa activates Egfr.
  Pdgfa/Pdgfb activates Pdgfra/Pdgfrb.
  Pdgfra/Pdgfrb activates Plcg1/Plcg2 and Shc1 group by phosphorylation.
  Pdgfra/Pdgfrb activates Pik3cd group.
  Igf1 activates Igf1r.
  Igf1r activates Plcg1/Plcg2 and Shc1 group by phosphorylation.
  Igf1r activates Pik3cd group.
  Calcium cation activates Calm3 group (Calm3, Calm2, Calml4, Calml3, Calm1, 119809106 [CALM], 119815477 [CALM], 119817552 [CALM]) and Prkca/Prkcb/Prkcg.
  Calm3 group activates Camk1g group (Camk1g, Camk1, Camk2g, Camk2d, Camk2b, Camk2a, Camk4).
  Camk1g group indirectly activates Hras group.
  119817628 [CDKN2A] has lost its interaction with Mdm2.
  Mdm2 inhibits Tp53/119818608 [TP53].
  Tp53/119818608 [TP53] induces expression of Cdkn1a.
  Cdkn1a inhibits the complex of Ccnd1 + Cdk4/Cdk6.
  The complex of Ccnd1 + Cdk4/Cdk6 phosphorylates Rb1.
  Rb1 dissociates from E2f1/E2f2/E2f3.
  Pten has lost its interaction with Phosphatidylinositol-3,4,5-trisphosphate.
  D-myo-Inositol 1,4,5-trisphosphate activates Plcg1/Plcg2.
  119817628 [CDKN2A] has lost its interaction with the complex of Ccnd1 + Cdk4/Cdk6.
  Tp53/119818608 [TP53] has lost its interaction with Cdkn1a, Gadd45b/Gadd45g/Gadd45a, Bax, Bak1, Ddb2 and Polk.
  The complex of Ccnd1 + Cdk4/Cdk6 phosphorylates Rb1.

Genes:
  Egf (119800992): pro-epidermal growth factor [K04357]
  Tgfa (119807169): protransforming growth factor alpha [K08774]
  Egfr (119812357): epidermal growth factor receptor isoform X1 [K04361; EC 2.7.10.1]
  Pdgfa (119825753): platelet-derived growth factor subunit A isoform X1 [K04359]
  Pdgfb (119823283): platelet-derived growth factor subunit B [K17386]
  Pdgfra (119807129): platelet-derived growth factor receptor alpha [K04363; EC 2.7.10.1]
  Pdgfrb (119815474): platelet-derived growth factor receptor beta isoform X1 [K05089; EC 2.7.10.1]
  Igf1 (119803277): insulin-like growth factor I isoform X1 [K05459]
  Igf1r (119802616): insulin-like growth factor 1 receptor [K05087; EC 2.7.10.1]
  Plcg1 (119814207): 1-phosphatidylinositol 4,5-bisphosphate phosphodiesterase gamma-1 isoform X1 [K01116; EC 3.1.4.11]
  Plcg2 (119801950): 1-phosphatidylinositol 4,5-bisphosphate phosphodiesterase gamma-2 [K05859; EC 3.1.4.11]
  Calm3 (119821021): calmodulin-3 [K02183]
  Calm2 (119808332): calmodulin-2 [K02183]
  Calml4 (119808754): calmodulin-like protein 4 [K02183]
  119809106: calmodulin-1 [K02183]
  119815477: calmodulin-1 [K02183]
  Calml3 (119817551): calmodulin-like protein 3 [K02183]
  119817552: calmodulin-4-like [K02183]
  Calm1 (119818370): calmodulin-1 [K02183]
  Camk1g (119827641): calcium/calmodulin-dependent protein kinase type 1G [K08794; EC 2.7.11.17]
  Camk1 (119806937): calcium/calmodulin-dependent protein kinase type 1 isoform X1 [K08794; EC 2.7.11.17]
  Camk2g (119800462): calcium/calmodulin-dependent protein kinase type II subunit gamma isoform X1 [K04515; EC 2.7.11.17]
  Camk2d (119800784): calcium/calmodulin-dependent protein kinase type II subunit delta isoform X1 [K04515; EC 2.7.11.17]
  Camk2b (119808786): calcium/calmodulin-dependent protein kinase type II subunit beta isoform X1 [K04515; EC 2.7.11.17]
  Camk2a (119814221): calcium/calmodulin-dependent protein kinase type II subunit alpha isoform X1 [K04515; EC 2.7.11.17]
  Camk4 (119814676): calcium/calmodulin-dependent protein kinase type IV [K05869; EC 2.7.11.17]
  Prkca (119812144): protein kinase C alpha type [K02677; EC 2.7.11.13]
  Prkcb (119822917): protein kinase C beta type isoform X1 [K19662; EC 2.7.11.13]
  Prkcg (119820784): protein kinase C gamma type [K19663; EC 2.7.11.13]
  Shc1 (119800744): SHC-transforming protein 1 isoform X1 [K06279]
  Shc2 (119825434): SHC-transforming protein 2 [K17447]
  Shc3 (119817129): SHC-transforming protein 3 [K17448]
  Shc4 (119815646): SHC-transforming protein 4 isoform X1 [K17449]
  Grb2 (119813014): growth factor receptor-bound protein 2 [K04364]
  Sos2 (119818434): son of sevenless homolog 2 isoform X1 [K03099]
  Sos1 (119806329): LOW QUALITY PROTEIN: son of sevenless homolog 1 [K03099]
  Hras (119800249): GTPase HRas isoform X1 [K02833]
  119804230: GTPase KRas [K07827]
  Kras (119806318): GTPase KRas isoform X1 [K07827]
  Nras (119801497): GTPase NRas [K07828]
  Araf (119805132): serine/threonine-protein kinase A-Raf isoform X1 [K08845; EC 2.7.11.1]
  Braf (119806667): LOW QUALITY PROTEIN: serine/threonine-protein kinase B-raf [K04365; EC 2.7.11.1]
  Raf1 (119808272): RAF proto-oncogene serine/threonine-protein kinase isoform X1 [K04366; EC 2.7.11.1]
  119805902: RAF proto-oncogene serine/threonine-protein kinase [K04366; EC 2.7.11.1]
  Map2k1 (119809903): dual specificity mitogen-activated protein kinase kinase 1 [K04368; EC 2.7.12.2]
  Map2k2 (119827491): dual specificity mitogen-activated protein kinase kinase 2 [K04369; EC 2.7.12.2]
  Mapk1 (119824680): mitogen-activated protein kinase 1 [K04371; EC 2.7.11.24]
  Mapk3 (119813356): mitogen-activated protein kinase 3 [K04371; EC 2.7.11.24]
  Pik3cd (119816315): phosphatidylinositol 4,5-bisphosphate 3-kinase catalytic subunit delta isoform isoform X1 [K00922; EC 2.7.1.153]
  Pik3cb (119810503): phosphatidylinositol 4,5-bisphosphate 3-kinase catalytic subunit beta isoform isoform X1 [K00922; EC 2.7.1.153]
  Pik3ca (119826317): LOW QUALITY PROTEIN: phosphatidylinositol 4,5-bisphosphate 3-kinase catalytic subunit alpha isoform [K00922; EC 2.7.1.153]
  Pik3r1 (119808979): phosphatidylinositol 3-kinase regulatory subunit alpha isoform X1 [K02649]
  119817743: phosphoinositide-3-kinase regulatory subunit alpha/beta/delta [K02649]
  Pik3r2 (119812102): phosphatidylinositol 3-kinase regulatory subunit beta [K02649]
  Akt1 (119818643): RAC-alpha serine/threonine-protein kinase isoform X1 [K04456; EC 2.7.11.1]
  Akt2 (119820487): RAC-beta serine/threonine-protein kinase [K04456; EC 2.7.11.1]
  Akt3 (119827246): RAC-gamma serine/threonine-protein kinase isoform X1 [K04456; EC 2.7.11.1]
  Mtor (119816408): serine/threonine-protein kinase mTOR [K07203; EC 2.7.11.1]
  Pten (119806133): LOW QUALITY PROTEIN: phosphatidylinositol 3,4,5-trisphosphate 3-phosphatase and dual-specificity protein phosphatase PTEN [K01110; EC 3.1.3.16, 3.1.3.48, 3.1.3.67]
  119817628: cyclin-dependent kinase inhibitor 2A [K06621]
  Mdm2 (119803501): E3 ubiquitin-protein ligase Mdm2 [K06643; EC 2.3.2.27]
  119818608: cellular tumor antigen p53-like [K04451]
  Tp53 (119813419): cellular tumor antigen p53 [K04451]
  Cdkn1a (119823049): cyclin-dependent kinase inhibitor 1 [K06625]
  Ccnd1 (119827335): G1/S-specific cyclin-D1 [K04503]
  Cdk4 (119803317): cyclin-dependent kinase 4 [K02089; EC 2.7.11.22]
  Cdk6 (119807882): cyclin-dependent kinase 6 [K02091; EC 2.7.11.22]
  Rb1 (119800094): retinoblastoma-associated protein [K06618]
  E2f1 (119815142): transcription factor E2F1 [K17454]
  E2f2 (119816691): transcription factor E2F2 [K09389]
  E2f3 (119817711): transcription factor E2F3 isoform X1 [K06620]
  Gadd45b (119822349): growth arrest and DNA damage-inducible protein GADD45 beta [K04402]
  Gadd45g (119816942): growth arrest and DNA damage-inducible protein GADD45 gamma isoform X1 [K04402]
  Gadd45a (119807493): growth arrest and DNA damage-inducible protein GADD45 alpha [K04402]
  Bax (119802627): apoptosis regulator BAX isoform X1 [K02159]
  Bak1 (119823918): bcl-2 homologous antagonist/killer [K14021]
  Ddb2 (119815700): DNA damage-binding protein 2 [K10140]
  Polk (119809608): DNA polymerase kappa isoform X1 [K03511; EC 2.7.7.7]

Compounds on the reference map, across all species:
Calcium cation; Diacylglycerol; D-myo-Inositol 1,4,5-trisphosphate; Phosphatidylinositol-3,4,5-trisphosphate

Related pathways:
  MAPK signaling pathway; ErbB signaling pathway; Calcium signaling pathway; Cytokine-cytokine receptor interaction; Cell cycle; p53 signaling pathway; mTOR signaling pathway
